Organism: Thermolongibacillus altinsuensis. Proteins placed by automatic annotation (unreviewed entries).

Sub-pathway: FMN from riboflavin (ATP route)
Step 1 of 1: riboflavin kinase (EC 2.7.1.26); FAD synthase (EC 2.7.7.2). Genes: EDD69_105220 (A0A4R1QN48)
  riboflavin + ATP = FMN + ADP + H(+) [RHEA:14357]
  FMN + ATP + H(+) = FAD + diphosphate [RHEA:17237]

Pathway: FMN biosynthesis (cofactor biosynthesis) in Thermolongibacillus altinsuensis.
